Ectoine biosynthesis in Labedaea rhizosphaerae

Class: Amine and polyamine biosynthesis. Proteins placed by automatic annotation (unreviewed entries).

Sub-pathway: L-ectoine from L-aspartate 4-semialdehyde
Step 1 of 3: diaminobutyrate--2-oxoglutarate transaminase (EC 2.6.1.76). Genes: EV186_101597 (A0A4R6SN68)
  L-2,4-diaminobutanoate + 2-oxoglutarate = L-aspartate 4-semialdehyde + L-glutamate [RHEA:11160]
Step 2 of 3: diaminobutyrate acetyltransferase (EC 2.3.1.178). Genes: ectA (EV186_101598, A0A4R6SLA6)
  L-2,4-diaminobutanoate + acetyl-CoA = (2S)-4-acetamido-2-aminobutanoate + CoA + H(+) [RHEA:16901]
Step 3 of 3: ectoine synthase (EC 4.2.1.108). Genes: ectC (EV186_101596, A0A4R6SMS0)
  (2S)-4-acetamido-2-aminobutanoate = L-ectoine + H2O [RHEA:17281]
